Pathway: Integrin signaling - Necator americanus (New World hookworm)
KEGG pathway nai04518
Organism: Necator americanus (New World hookworm) (Eukaryotes > Animals > other Ecdysozoa > Nematodes)
The steps and any description are KEGG's general ones. This genome's genes are matched to them by orthology.

Interactions and regulation (reference wiring, genes placed by orthology):
  Key: -> activation, -| inhibition, => induced expression, =| repressed expression, --- binding, -+- dissociation, ..> indirect effect, -/- lost interaction, ... state change.
  NECAME_13583 [LAMA1_2]/NECAME_15860 [LAMB1]/NECAME_03325 [LAMC1] -> NECAME_15363 [ITGB1]
  NECAME_06463 [COL4A]/NECAME_10829 [COL4A] -> NECAME_15363 [ITGB1]
  NECAME_13583 [LAMA1_2]/NECAME_15860 [LAMB1]/NECAME_03325 [LAMC1] -> NECAME_15363 [ITGB1]
  NECAME_06463 [COL4A]/NECAME_10829 [COL4A] -> NECAME_15363 [ITGB1]
  NECAME_13583 [LAMA1_2]/NECAME_15860 [LAMB1]/NECAME_03325 [LAMC1] -> NECAME_15363 [ITGB1]
  NECAME_13583 [LAMA1_2]/NECAME_15860 [LAMB1]/NECAME_03325 [LAMC1] -> NECAME_15363 [ITGB1]
  NECAME_06463 [COL4A]/NECAME_10829 [COL4A] -> NECAME_15363 [ITGB1]
  NECAME_06463 [COL4A]/NECAME_10829 [COL4A] -> NECAME_15363 [ITGB1]
  NECAME_13583 [LAMA1_2]/NECAME_15860 [LAMB1]/NECAME_03325 [LAMC1] -> NECAME_15363 [ITGB1]
  NECAME_06463 [COL4A] group (NECAME_06463 [COL4A], NECAME_10829 [COL4A], NECAME_13583 [LAMA1_2], NECAME_15860 [LAMB1], NECAME_03325 [LAMC1]) -> the complex of NECAME_15363 [ITGB1] + NECAME_04075 [ITGA8]
  the complex of NECAME_15363 [ITGB1] + NECAME_04075 [ITGA8] -> NECAME_01517 [FLNA]/NECAME_02591 [FLNA]; NECAME_00245 [TLN]; NECAME_12020 [VCL]; NECAME_10362 [PXN]; NECAME_05472 [ACTN1_4]; NECAME_03060 [FERMT2]; the complex of NECAME_00435 [PARV] + NECAME_07597 [LIMS1_2]/NECAME_09447 [LIMS1_2] + NECAME_11795 [ILK]; NECAME_07204 [SRC]
  NECAME_10362 [PXN] -> NECAME_03869 [ACTB_G1]/NECAME_04082 [ACTB_G1]
  NECAME_12020 [VCL] -> NECAME_03869 [ACTB_G1]/NECAME_04082 [ACTB_G1]
  NECAME_00245 [TLN] -> NECAME_03869 [ACTB_G1]/NECAME_04082 [ACTB_G1]
  NECAME_01517 [FLNA]/NECAME_02591 [FLNA] -> NECAME_03869 [ACTB_G1]/NECAME_04082 [ACTB_G1]
  the complex of NECAME_00435 [PARV] + NECAME_07597 [LIMS1_2]/NECAME_09447 [LIMS1_2] + NECAME_11795 [ILK] -> NECAME_03869 [ACTB_G1]/NECAME_04082 [ACTB_G1]
  NECAME_05472 [ACTN1_4] -> NECAME_03869 [ACTB_G1]/NECAME_04082 [ACTB_G1]
  NECAME_11795 [ILK] -| NECAME_03830 [GSK3B]/NECAME_10523 [GSK3B] (phosphorylation)
  NECAME_11795 [ILK] -> NECAME_06436 [AKT] (phosphorylation)
  NECAME_03830 [GSK3B]/NECAME_10523 [GSK3B] -| NECAME_06821 [CTNNB1]/NECAME_08411 [CTNNB1] (phosphorylation)
  NECAME_00612 [RAC1]/NECAME_17162 [RAC1] -> NECAME_03869 [ACTB_G1]/NECAME_04082 [ACTB_G1] (indirect effect)
  NECAME_08964 [CDC42]/NECAME_10295 [CDC42] -> NECAME_03869 [ACTB_G1]/NECAME_04082 [ACTB_G1] (indirect effect)
  NECAME_12048 [EGFR]/NECAME_00008 [FLT1] --- NECAME_01485 [NCK2]
  NECAME_01485 [NCK2] --- NECAME_07597 [LIMS1_2]/NECAME_09447 [LIMS1_2]

Genes:
  NECAME_06463: c-terminal tandem repeated domain in type 4 procollagen [K06237]
  NECAME_10829: c-terminal tandem repeated domain in type 4 procollagen [K06237]
  NECAME_13583: laminin EGF-like protein [K05637]
  NECAME_15860: hypothetical protein [K05636]
  NECAME_03325: laminin EGF-like protein [K05635]
  NECAME_15363: integrin beta cytoplasmic domain protein [K05719]
  NECAME_04075: integrin alpha [K06584]
  NECAME_01517: Filamin/ABP280 repeat protein [K04437]
  NECAME_02591: Filamin/ABP280 repeat protein [K04437]
  NECAME_00245: I/LWEQ domain protein [K06271]
  NECAME_10362: LIM domain protein [K05760]
  NECAME_12020: vinculin family protein [K05700]
  NECAME_05472: hypothetical protein [K05699]
  NECAME_03060: FERM central domain protein [K17083]
  NECAME_00435: hypothetical protein [K06275]
  NECAME_11795: ankyrin repeat protein [K06272; EC 2.7.11.1]
  NECAME_07597: LIM domain protein [K23354]
  NECAME_09447: LIM domain protein [K23354]
  NECAME_03869: Actin [K05692]
  NECAME_04082: Actin [K05692]
  NECAME_00612: Ras family protein [K04392]
  NECAME_17162: Ras family protein [K04392]
  NECAME_08964: Ras family protein [K04393]
  NECAME_10295: Ras family protein [K04393]
  NECAME_03830: hypothetical protein [K03083; EC 2.7.11.26]
  NECAME_10523: kinase domain protein [K03083; EC 2.7.11.26]
  NECAME_06821: Armadillo/beta-catenin-like repeat protein [K02105]
  NECAME_08411: Armadillo/beta-catenin-like repeat protein [K02105]
  NECAME_06436: kinase domain protein [K04456; EC 2.7.11.1]
  NECAME_07204: putative tyrosine-protein kinase transforming protein Src [K05704; EC 2.7.10.2]
  NECAME_12048: receptor L domain protein [K04361; EC 2.7.10.1]
  NECAME_00008: immunoglobulin domain protein [K05096; EC 2.7.10.1]
  NECAME_01485: hypothetical protein [K19862]
